Glyoxylate cycle in Shewanella canadensis

Class: Carbohydrate metabolism. Proteins placed by automatic annotation (unreviewed entries).

Sub-pathway: (S)-malate from isocitrate
Step 2 of 2: malate synthase (EC 2.3.3.9). Genes: glcB (EKG38_11900, A0A431WUW3)
  glyoxylate + acetyl-CoA + H2O = (S)-malate + CoA + H(+) [RHEA:18181]
